Staphyloxanthin biosynthesis in Echinicola vietnamensis DSM 17526

Class: Carotenoid biosynthesis. Proteins placed by automatic annotation (unreviewed entries).

Other members. Genes: Echvi_4252 (L0G623)
